Predicted complex ANO5-DCST1-IL10RB-KCNG1 and others
Organism: Homo sapiens
Complex Portal accession: CPX-15984

Components:
- OR10H2 (Olfactory receptor 10H2, UniProt O60403)
- IL10RB (Interleukin-10 receptor subunit beta, UniProt Q08334)
- DCST1 (E3 ubiquitin-protein ligase DCST1, UniProt Q5T197)
- ANO5 (Anoctamin-5, UniProt Q75V66)
- MARCHF4 (E3 ubiquitin-protein ligase MARCHF4, UniProt Q9P2E8)
- KCNG1 (Voltage-gated potassium channel regulatory subunit KCNG1, UniProt Q9UIX4)

hu.MAP: huMAP3_11555.1
Evidence: machine learning method evidence used in automatic assertion (ECO:0008004)